Lipoprotein biosynthesis (N-acyl transfer) in Amycolatopsis vastitatis

Class: Protein modification. Proteins placed by automatic annotation (unreviewed entries).

Member: apolipoprotein N-acyltransferase (EC 2.3.1.269). Genes: lnt (CF165_09220, A0A229TET7)
  N-terminal S-1,2-diacyl-sn-glyceryl-L-cysteinyl-[lipoprotein] + a glycerophospholipid = N-acyl-S-1,2-diacyl-sn-glyceryl-L-cysteinyl-[lipoprotein] + a 2-acyl-sn-glycero-3-phospholipid + H(+) [RHEA:48228]
